Phosphatidylglycerol biosynthesis in Psychrobacter luti

Class: Phospholipid metabolism. Proteins placed by automatic annotation (unreviewed entries).

Sub-pathway: phosphatidylglycerol from CDP-diacylglycerol
Step 2 of 2: phosphatidylglycerophosphatase (EC 3.1.3.27). Genes: FHS24_002116 (A0A839TEF6)
  a 1,2-diacyl-sn-glycero-3-phospho-(1'-sn-glycero-3'-phosphate) + H2O = a 1,2-diacyl-sn-glycero-3-phospho-(1'-sn-glycerol) + phosphate [RHEA:33751]
